# Plant hormone signal transduction - Prunus mume (Japanese apricot)
KEGG pathway pmum04075
Organism: Prunus mume (Japanese apricot) (Eukaryotes > Plants > Eudicots > Rose family)
Derived from the reference map by orthology, which does not show that the pathway is active here.
Class: Environmental Information Processing > Signal transduction

[Interactions and regulation (reference wiring, genes placed by orthology)]
- Indole-3-acetate is linked to GRH1 group (GRH1, 103324646 [TIR1], 103324648 [TIR1], 103330278 [AFB2_3]) and the complex of TMK1 group (TMK1, 103320973 [TMK], 103322588 [TMK], 103322598 [TMK], 103329468 [TMK], 103339531 [TMK]) + ABP1 (relation type not given).
- GRH1 group inhibits IAA16 group (IAA16, IAA29, IAA31, ATAUX2-11, IAA19, IAA15, IAA11, IAA9, PAP2, 103318643 [IAA], 103319419 [IAA], 103320251 [IAA], 103323798 [IAA], 103323939 [IAA], 103327312 [IAA], 103327830 [IAA], 103327885 [IAA], 103334167 [IAA], 103334168 [IAA], 103340988 [IAA], 103341525 [IAA]) by ubiquitination.
- IAA16 group dissociates from MP group (MP, ARF4, ARF6, ARF8, ARF17, ARF9, ARF2, ARF10, 103318956 [ARF], 103328968 [ARF], 103332191 [ARF], 103340619 [ARF], 103342137 [ARF], 103343484 [ARF]).
- MP group induces expression of IAA16 group, DFL1 group (DFL1, DFL2, GH3.9, GH3.1, 103322161 [GH3], 103333819 [GH3], 103337167 [GH3]) and 103320129 [SAUR] group (103320129 [SAUR], 103321271 [SAUR], 103321273 [SAUR], 103322112 [SAUR], 103323592 [SAUR], 103325707 [SAUR], 103327254 [SAUR], 103327442 [SAUR], 103327512 [SAUR], 103327581 [SAUR], 103331728 [SAUR], 103332155 [SAUR], 103332487 [SAUR], 103334969 [SAUR], 103334971 [SAUR], 103334972 [SAUR], 103335584 [SAUR], 103335585 [SAUR], 103335782 [SAUR], 103335783 [SAUR], 103335784 [SAUR], 103335785 [SAUR], 103335786 [SAUR], 103335787 [SAUR], 103335788 [SAUR], 103335789 [SAUR], 103335792 [SAUR], 103335825 [SAUR], 103335826 [SAUR], 103335842 [SAUR], 103335843 [SAUR], 103337238 [SAUR], 103338225 [SAUR], 103339859 [SAUR], 103340196 [SAUR], 103340628 [SAUR], 103341885 [SAUR], 103342146 [SAUR], 107880116 [SAUR], 107881484 [SAUR], 107881488 [SAUR]).
- TMK1 group activates HA5 group (HA5, HA9, HA11, 103323534 [PMA1], 103327538 [PMA1], 103329964 [PMA1], 103331606 [PMA1], 103337045 [PMA1], 103341225 [PMA1]), IAA16 group and 103328737 [MKK4_5] by phosphorylation.
- TMK1 group inhibits TAR2/103321820 [TAA1]/103321907 [TAA1] and HAI1 group (HAI1, AHG1, ABI2, 103320592 [PP2C], 103327665 [PP2C], 103332521 [PP2C], 103333627 [PP2C], 103337724 [PP2C], 103340823 [PP2C]) by phosphorylation.
- 103328737 [MKK4_5] activates MPK3/MPK10 by phosphorylation.
- Zeatin/N6-(Delta2-Isopentenyl)-adenine/Dihydrozeatin is linked to WOL/HK3/HK2 (relation type not given).
- WOL/HK3/HK2 activates AHP1 group (AHP1, HP6, 103320292 [AHP], 103322534 [AHP], 103326984 [AHP], 103326995 [AHP], 103327078 [AHP], 103327801 [AHP], 103327835 [AHP], 103333829 [AHP], 103340866 [AHP], 103344697 [AHP]) by phosphorylation.
- AHP1 group activates RR10/ARR11/103323105 [ARR-B] by phosphorylation.
- RR10/ARR11/103323105 [ARR-B] induces expression of RR16 group (RR16, RR3, 103319806 [ARR-A], 103327721 [ARR-A], 103330745 [ARR-A], 103338281 [ARR-A], 103343069 [ARR-A], 103343356 [ARR-A], 103343772 [ARR-A]).
- Gibberellin A1/Gibberellin A4 is linked to 103333833 [GID1]/103344699 [GID1] (relation type not given).
- 103333833 [GID1]/103344699 [GID1] activates 103321409 [DELLA]/103328576 [DELLA]/103341003 [DELLA].
- 103321409 [DELLA]/103328576 [DELLA]/103341003 [DELLA] dissociates from PIF4/PIF3.
- SLY1 inhibits 103321409 [DELLA]/103328576 [DELLA]/103341003 [DELLA] by ubiquitination.
- Abscisate is linked to PYL4 group (PYL4, 103320543 [PYL], 103324953 [PYL], 103332252 [PYL], 103332834 [PYL], 103333664 [PYL], 103336901 [PYL]) (relation type not given).
- PYL4 group inhibits HAI1 group.
- HAI1 group inhibits SNRK2.4 group (SNRK2.4, SNRK2.7, OST1, SNRK2.3, 103319561 [SNRK2], 103319562 [SNRK2], 103342612 [SNRK2]) by dephosphorylation.
- SNRK2.4 group activates ABF3 group (ABF3, ABI5, FD, 103319126 [ABF], 103320341 [ABF], 103321213 [ABF], 103327933 [ABF], 103330404 [ABF], 103330929 [ABF], 103333085 [ABF], 103336302 [ABF]).
- Ethylene is linked to ETR1 group (ETR1, ETR2, ERS1, 103318678 [ETR]) (relation type not given).
- ETR1 group activates CTR1.
- CTR1 indirectly inhibits 103328737 [MKK4_5].
- 103328737 [MKK4_5] activates MPK10 by phosphorylation.
- MPK10 indirectly activates EIN2.
- EIN2 activates EIL3 group (EIL3, 103331048 [EIN3], 103331049 [EIN3], 103333753 [EIN3]).
- EIL3 group activates ERF1/ERF15/103318685 [ERF1].
- 103319701 [EBF1_2] inhibits EIL3 group by ubiquitination.
- Brassinolide is linked to BRI1 (relation type not given).
- The complex of BRI1 + 103319160 [BAK1] activates BSK2 group (BSK2, BSK7, 103321156 [BSK], 103331397 [BSK], 103334904 [BSK], 103343010 [BSK]) by phosphorylation.
- The complex of BRI1 + 103319160 [BAK1] dissociates from BKI1.
- (-)-Jasmonoyl-L-isoleucine is linked to COI1 (relation type not given).
- COI1 inhibits JAZ10 group (JAZ10, JAZ3, JAZ1, 103321427 [JAZ], 103327604 [JAZ], 103340493 [JAZ]) by ubiquitination.
- JAZ10 group dissociates from MYC2.
- BIN2/103328322 [ASK6_7_9] inhibits 103320813 [BZR1_2]/103340042 [BZR1_2] by phosphorylation.
- 103320813 [BZR1_2]/103340042 [BZR1_2] induces expression of 103323438 [TCH4] group (103323438 [TCH4], 103323439 [TCH4], 103323502 [TCH4], 103323608 [TCH4], 103335567 [TCH4], 103344374 [TCH4]) and CYCD3;1/CYCD3;2/103320374 [CYCD3].
- Salicylate is linked to BOP2 group (BOP2, NPR1, 103325352 [NPR1], 103325355 [NPR1], 103328938 [NPR1]) (relation type not given).
- BOP2 group activates TGA7 group (TGA7, TGA10, PAN, 103327958 [TGA], 103330791 [TGA], 103333461 [TGA], 103341615 [TGA], 103343154 [TGA]).
- TGA7 group induces expression of 103322413 [PR1] group (103322413 [PR1], 103334946 [PR1], 103334947 [PR1], 103335011 [PR1], 103335012 [PR1], 103335013 [PR1], 103335014 [PR1], 103335015 [PR1], 103335024 [PR1], 103335026 [PR1], 103340127 [PR1], 103344077 [PR1]).
- PSK3 group (PSK3, 103320489 [PSK], 103335047 [PSK], 103336236 [PSK]) activates the complex of PSKR1/103326053 [PSKR2] + 103319160 [BAK1] + 103323182 [CALM] group (103323182 [CALM], 103326899 [CALM], 103330018 [CALM], 103334186 [CALM], 103337077 [CALM], 103337079 [CALM], 103338498 [CALM], 103338904 [CALM], 103339134 [CALM]).
- PSKR1/103326053 [PSKR2] activates CPK29 group (CPK29, CDPK1, CPK20, CRK, CPK13, 103322499 [CPK], 103324535 [CPK], 103326456 [CPK], 103326801 [CPK], 103326876 [CPK], 103327583 [CPK], 103331050 [CPK], 103331109 [CPK], 103332154 [CPK], 103333582 [CPK], 103334623 [CPK], 103335418 [CPK], 103336008 [CPK], 103337616 [CPK], 103339155 [CPK], 103339471 [CPK], 103339562 [CPK], 103340207 [CPK]).
- PSKR1/103326053 [PSKR2] activates 103323333 [CNGC17] via 3',5'-Cyclic GMP.
- CPK29 group activates GS2 group (GS2, GLN1.3, 103321068 [glnA], 103328723 [glnA]) by phosphorylation.
- 103323333 [CNGC17] is linked to Potassium cation (relation type not given).
- 103323333 [CNGC17] activates 103323182 [CALM] group via Calcium cation.
- 103323182 [CALM] group activates YUC1 group (YUC1, YUC6, YUC8, YUC2, 103323874 [YUCCA], 103333856 [YUCCA], 103333859 [YUCCA], 103336455 [YUCCA], 103342563 [YUCCA], 103344259 [YUCCA]).
- The complex of PSKR1/103326053 [PSKR2] + 103319160 [BAK1] binds HA5 group.
- HA5 group is linked to H+ (relation type not given).

[Genes]
- 103332759: auxin transporter-like protein 1 [K13946]
- 103332912: auxin transporter-like protein 3 [K13946]
- 103334805: auxin transporter-like protein 2 [K13946]
- 103343033: auxin transporter-like protein 2 [K13946]
- 103318643: auxin-responsive protein IAA4-like [K14484]
- IAA16 (103318644): auxin-responsive protein IAA16 [K14484]
- 103319419: auxin-responsive protein IAA8-like isoform X2 [K14484]
- IAA29 (103319708): auxin-responsive protein IAA29 [K14484]
- 103320251: auxin-responsive protein IAA2-like [K14484]
- IAA31 (103322207): auxin-responsive protein IAA31 isoform X1 [K14484]
- 103323798: auxin-responsive protein IAA13 [K14484]
- 103323939: auxin-responsive protein IAA14 [K14484]
- ATAUX2-11 (103323940): auxin-induced protein IAA4-like [K14484]
- 103327312: auxin-responsive protein IAA20 [K14484]
- 103327830: auxin-responsive protein IAA26-like [K14484]
- 103327885: auxin-responsive protein IAA27-like [K14484]
- IAA19 (103327999): auxin-induced protein IAA6 [K14484]
- IAA15 (103328000): auxin-responsive protein IAA1 [K14484]
- 103334167: auxin-induced protein AUX28-like [K14484]
- 103334168: auxin-induced protein 22D-like [K14484]
- IAA11 (103334408): auxin-responsive protein IAA11 isoform X1 [K14484]
- IAA9 (103335473): auxin-responsive protein IAA9 [K14484]
- PAP2 (103340885): auxin-responsive protein IAA27 [K14484]
- 103340988: auxin-responsive protein IAA1-like [K14484]
- 103341525: LOW QUALITY PROTEIN: auxin-responsive protein IAA32-like [K14484]
- 103324646: protein TRANSPORT INHIBITOR RESPONSE 1-like [K14485]
- 103324648: protein TRANSPORT INHIBITOR RESPONSE 1-like [K14485]
- GRH1 (103333864): protein TRANSPORT INHIBITOR RESPONSE 1 [K14485]
- 103330278: protein AUXIN SIGNALING F-BOX 2-like [K27740]
- 103318956: auxin response factor 1 [K14486]
- MP (103321274): auxin response factor 5 isoform X1 [K14486]
- ARF4 (103324991): auxin response factor 4 isoform X1 [K14486]
- ARF6 (103325164): auxin response factor 6 [K14486]
- ARF8 (103327336): LOW QUALITY PROTEIN: auxin response factor 8 [K14486]
- 103328968: auxin response factor 6-like [K14486]
- 103332191: auxin response factor 18-like [K14486]
- ARF17 (103332948): auxin response factor 17 [K14486]
- ARF9 (103337763): auxin response factor 9 [K14486]
- ARF2 (103338143): auxin response factor 2 [K14486]
- 103340619: auxin response factor 7 isoform X1 [K14486]
- 103342137: auxin response factor 18-like isoform X1 [K14486]
- ARF10 (103343354): auxin response factor 18-like [K14486]
- 103343484: auxin response factor 3-like [K14486]
- 103322161: indole-3-acetic acid-amido synthetase GH3.17-like [K14487]
- DFL1 (103326313): indole-3-acetic acid-amido synthetase GH3.6 [K14487]
- DFL2 (103329541): jasmonic acid-amido synthetase JAR1 [K14487]
- 103333819: probable indole-3-acetic acid-amido synthetase GH3.6 [K14487]
- GH3.9 (103333903): putative indole-3-acetic acid-amido synthetase GH3.9 [K14487]
- GH3.1 (103335174): probable indole-3-acetic acid-amido synthetase GH3.1 [K14487]
- 103337167: probable indole-3-acetic acid-amido synthetase GH3.1 [K14487]
- 103320129: auxin-responsive protein SAUR72 [K14488]
- 103321271: auxin-induced protein 15A [K14488]
- 103321273: auxin-induced protein 6B [K14488]
- 103322112: auxin-responsive protein SAUR32-like [K14488]
- 103323592: auxin-induced protein 6B-like [K14488]
- 103325707: auxin-responsive protein SAUR72-like [K14488]
- 103327254: auxin-induced protein 6B-like [K14488]
- 103327442: uncharacterized protein LOC103327442 [K14488]
- 103327512: auxin-responsive protein SAUR66-like [K14488]
- 103327581: auxin-responsive protein SAUR41-like [K14488]
- 103331728: auxin-responsive protein SAUR36 [K14488]
- 103332155: auxin-responsive protein SAUR32 [K14488]
- 103332487: auxin-induced protein X15-like [K14488]
- 103334969: auxin-induced protein 15A-like [K14488]
- 103334971: auxin-induced protein 15A [K14488]
- 103334972: auxin-responsive protein SAUR21-like [K14488]
- 103335584: auxin-induced protein 15A-like [K14488]
- 103335585: auxin-responsive protein SAUR71-like [K14488]
- 103335782: auxin-responsive protein SAUR21-like [K14488]
- 103335783: auxin-responsive protein SAUR21-like [K14488]
- 103335784: indole-3-acetic acid-induced protein ARG7-like [K14488]
- 103335785: auxin-responsive protein SAUR21-like [K14488]
- 103335786: indole-3-acetic acid-induced protein ARG7-like [K14488]
- 103335787: auxin-induced protein 15A-like [K14488]
- 103335788: indole-3-acetic acid-induced protein ARG7-like [K14488]
- 103335789: indole-3-acetic acid-induced protein ARG7-like [K14488]
- 103335792: indole-3-acetic acid-induced protein ARG7-like [K14488]
- 103335825: auxin-induced protein 15A-like [K14488]
- 103335826: auxin-induced protein 15A-like [K14488]
- 103335842: auxin-induced protein 15A-like [K14488]
- 103335843: auxin-induced protein 15A-like [K14488]
- 103337238: auxin-responsive protein SAUR36 [K14488]
- 103338225: auxin-responsive protein SAUR32 [K14488]
- 103339859: auxin-responsive protein SAUR71-like [K14488]
- 103340196: auxin-induced protein 15A [K14488]
- 103340628: uncharacterized protein LOC103340628 isoform X1 [K14488]
- 103341885: indole-3-acetic acid-induced protein ARG7 [K14488]
- 103342146: indole-3-acetic acid-induced protein ARG7 [K14488]
- 107880116: auxin-responsive protein SAUR32-like [K14488]
- 107881484: auxin-responsive protein SAUR21-like [K14488]
- 107881488: auxin-induced protein 15A-like [K14488]
- ABP1 (103333812): auxin-binding protein T85 [K27415]
- 103320973: receptor protein kinase TMK1-like [K00924; EC 2.7.11.1]
- 103322588: receptor-like kinase TMK4 [K00924; EC 2.7.11.1]
- 103322598: receptor-like kinase TMK4 [K00924; EC 2.7.11.1]
- 103329468: receptor-like kinase TMK3 [K00924; EC 2.7.11.1]
- 103339531: receptor protein kinase TMK1-like [K00924; EC 2.7.11.1]
- TMK1 (103342530): receptor protein kinase TMK1 [K00924; EC 2.7.11.1]
- 103328737: mitogen-activated protein kinase kinase 5 [K13413; EC 2.7.12.2]
- MPK3 (103324623): mitogen-activated protein kinase 3 [K20536; EC 2.7.11.24]
- MPK10 (103341317): mitogen-activated protein kinase homolog MMK1 [K14512; EC 2.7.11.24]
- 103321820: L-tryptophan--pyruvate aminotransferase 1-like [K16903; EC 2.6.1.99]
- 103321907: L-tryptophan--pyruvate aminotransferase 1-like [K16903; EC 2.6.1.99]
- TAR2 (103337916): tryptophan aminotransferase-related protein 2 [K16903; EC 2.6.1.99]
- 103320592: probable protein phosphatase 2C 6 [K14497; EC 3.1.3.16]
- HAI1 (103321870): probable protein phosphatase 2C 24 [K14497; EC 3.1.3.16]
- 103327665: protein phosphatase 2C 16 [K14497; EC 3.1.3.16]
- 103332521: protein phosphatase 2C 37-like [K14497; EC 3.1.3.16]
- AHG1 (103333290): probable protein phosphatase 2C 75 [K14497; EC 3.1.3.16]
- 103333627: probable protein phosphatase 2C 51 [K14497; EC 3.1.3.16]
- 103337724: probable protein phosphatase 2C 51 [K14497; EC 3.1.3.16]
- ABI2 (103340536): protein phosphatase 2C 77 [K14497; EC 3.1.3.16]
- 103340823: protein phosphatase 2C 56-like [K14497; EC 3.1.3.16]
- HA5 (103320092): LOW QUALITY PROTEIN: plasma membrane ATPase 4 [K01535; EC 7.1.2.1]
- 103323534: plasma membrane ATPase 4 [K01535; EC 7.1.2.1]
- 103327538: ATPase 10, plasma membrane-type [K01535; EC 7.1.2.1]
- HA9 (103328145): ATPase 9, plasma membrane-type [K01535; EC 7.1.2.1]
- 103329964: plasma membrane ATPase 1-like [K01535; EC 7.1.2.1]
- 103331606: plasma membrane ATPase 1-like [K01535; EC 7.1.2.1]
- 103337045: ATPase 11, plasma membrane-type-like [K01535; EC 7.1.2.1]
- HA11 (103338246): ATPase 11, plasma membrane-type [K01535; EC 7.1.2.1]
- 103341225: ATPase 8, plasma membrane-type [K01535; EC 7.1.2.1]
- WOL (103320974): histidine kinase 4 [K14489; EC 2.7.13.3]
- HK3 (103322084): histidine kinase 3 [K14489; EC 2.7.13.3]
- HK2 (103329273): histidine kinase 2 [K14489; EC 2.7.13.3]
- 103320292: histidine-containing phosphotransfer protein 4-like [K14490]
- 103322534: histidine-containing phosphotransfer protein 4-like [K14490]
- AHP1 (103322898): histidine-containing phosphotransfer protein 1 [K14490]
- 103326984: histidine-containing phosphotransfer protein 2-like [K14490]
- 103326995: histidine-containing phosphotransfer protein 2-like [K14490]
- 103327078: histidine-containing phosphotransfer protein 1-like isoform X2 [K14490]
- 103327801: pseudo histidine-containing phosphotransfer protein 5-like [K14490]
- 103327835: histidine-containing phosphotransfer protein 4-like [K14490]
- HP6 (103328113): pseudo histidine-containing phosphotransfer protein 6 [K14490]
- 103333829: histidine-containing phosphotransfer protein 1 [K14490]
- 103340866: histidine-containing phosphotransfer protein 4-like [K14490]
- 103344697: histidine-containing phosphotransfer protein 1-like [K14490]
- RR10 (103320756): two-component response regulator ARR12-like [K14491]
- ARR11 (103321900): two-component response regulator ARR11 [K14491]
- 103323105: two-component response regulator ARR2 isoform X1 [K14491]
- 103319806: two-component response regulator ORR9-like [K14492]
- 103327721: two-component response regulator ARR17-like [K14492]
- 103330745: two-component response regulator ORR9-like [K14492]
- RR16 (103332899): two-component response regulator ARR17 [K14492]
- 103338281: two-component response regulator ARR5-like [K14492]
- RR3 (103342950): two-component response regulator ORR9 [K14492]
- 103343069: two-component response regulator ARR5 [K14492]
- 103343356: two-component response regulator ARR17-like [K14492]
- 103343772: two-component response regulator ORR9-like [K14492]
- 103333833: gibberellin receptor GID1B-like [K14493; EC 3.-.-.-]
- 103344699: gibberellin receptor GID1C [K14493; EC 3.-.-.-]
- SLY1 (103320384): F-box protein GID2 [K14495]
- 103321409: DELLA protein GAIP-B [K14494]
- 103328576: DELLA protein GAI [K14494]
- 103341003: LOW QUALITY PROTEIN: DELLA protein DWARF8-like [K14494]
- PIF3 (103344515): transcription factor PIF3 [K12126]
- PIF4 (103328948): LOW QUALITY PROTEIN: transcription factor PIF4 [K16189]
- 103320543: abscisic acid receptor PYL2 [K14496]
- 103324953: abscisic acid receptor PYL12 [K14496]
- 103332252: abscisic acid receptor PYL9 [K14496]
- 103332834: abscisic acid receptor PYL4 [K14496]
- 103333664: abscisic acid receptor PYL8 [K14496]
- 103336901: abscisic acid receptor PYR1 isoform X1 [K14496]
- PYL4 (103341293): abscisic acid receptor PYL4 [K14496]
- SNRK2.4 (103318895): serine/threonine-protein kinase SRK2A [K14498; EC 2.7.11.1]
- 103319561: serine/threonine-protein kinase SAPK2-like [K14498; EC 2.7.11.1]
- 103319562: serine/threonine-protein kinase SAPK2-like [K14498; EC 2.7.11.1]
- SNRK2.7 (103333930): serine/threonine-protein kinase SAPK1 [K14498; EC 2.7.11.1]
- OST1 (103335404): serine/threonine-protein kinase SRK2E [K14498; EC 2.7.11.1]
- SNRK2.3 (103339954): serine/threonine-protein kinase SRK2I [K14498; EC 2.7.11.1]
- 103342612: serine/threonine-protein kinase SAPK3-like [K14498; EC 2.7.11.1]
- 103319126: G-box-binding factor 4-like [K14432]
- 103320341: ABSCISIC ACID-INSENSITIVE 5-like protein 5 [K14432]
- 103321213: protein FD [K14432]
- 103327933: ABSCISIC ACID-INSENSITIVE 5-like protein 1 [K14432]
- 103330404: ABSCISIC ACID-INSENSITIVE 5-like protein 2 isoform X1 [K14432]
- 103330929: ABSCISIC ACID-INSENSITIVE 5-like protein 2 [K14432]
- 103333085: ABSCISIC ACID-INSENSITIVE 5-like protein 3 [K14432]
- ABF3 (103335361): ABSCISIC ACID-INSENSITIVE 5-like protein 7 [K14432]
- 103336302: G-box-binding factor 4-like isoform X2 [K14432]
- ABI5 (103339691): protein ABSCISIC ACID-INSENSITIVE 5 isoform X1 [K14432]
- FD (107881733): protein FD [K14432]
- 103318678: protein EIN4 [K14509; EC 2.7.13.-]
- ETR1 (103319186): ethylene receptor [K14509; EC 2.7.13.-]
- ETR2 (103324134): ethylene receptor 2 [K14509; EC 2.7.13.-]
- ERS1 (103333997): probable ethylene response sensor 1 [K14509; EC 2.7.13.-]
- CTR1 (103339734): serine/threonine-protein kinase CTR1 [K14510; EC 2.7.11.1]
- EIN2 (103342142): ethylene-insensitive protein 2 isoform X1 [K14513]
- 103331048: ETHYLENE INSENSITIVE 3-like 1 protein [K14514]
- 103331049: ETHYLENE INSENSITIVE 3-like 1 protein [K14514]
- 103333753: ETHYLENE INSENSITIVE 3-like 5 protein [K14514]
- EIL3 (103341820): ETHYLENE INSENSITIVE 3-like 3 protein [K14514]
- 103319701: LOW QUALITY PROTEIN: EIN3-binding F-box protein 1-like [K14515]
- 103318685: ethylene-responsive transcription factor 1B-like [K14516]
- ERF1 (103324106): ethylene-responsive transcription factor 1B [K14516]
- ERF15 (103334491): ethylene-responsive transcription factor 1B-like [K14516]
- 103319160: BRASSINOSTEROID INSENSITIVE 1-associated receptor kinase 1-like [K13416; EC 2.7.10.1, 2.7.11.1]
- BRI1 (103331496): systemin receptor SR160 [K13415; EC 2.7.10.1, 2.7.11.1]
- BKI1 (103320435): LOW QUALITY PROTEIN: BRI1 kinase inhibitor 1 [K14499]
- 103321156: probable serine/threonine-protein kinase At4g35230 [K14500; EC 2.7.11.1]
- 103331397: probable serine/threonine-protein kinase At4g35230 [K14500; EC 2.7.11.1]
- 103334904: probable serine/threonine-protein kinase At4g35230 [K14500; EC 2.7.11.1]
- BSK2 (103336934): probable serine/threonine-protein kinase At5g41260 [K14500; EC 2.7.11.1]
- BSK7 (103337462): probable serine/threonine-protein kinase At5g41260 isoform X1 [K14500; EC 2.7.11.1]
- 103343010: probable serine/threonine-protein kinase At5g41260 isoform X2 [K14500; EC 2.7.11.1]
- BIN2 (103324970): shaggy-related protein kinase eta [K14502; EC 2.7.11.1]
- 103328322: shaggy-related protein kinase eta isoform X1 [K14502; EC 2.7.11.1]
- 103320813: protein BRASSINAZOLE-RESISTANT 1 [K14503]
- 103340042: BES1/BZR1 homolog protein 2 [K14503]
- 103323438: probable xyloglucan endotransglucosylase/hydrolase protein 25 [K14504; EC 2.4.1.207]
- 103323439: probable xyloglucan endotransglucosylase/hydrolase protein 23 [K14504; EC 2.4.1.207]
- 103323502: xyloglucan endotransglucosylase/hydrolase protein 22-like [K14504; EC 2.4.1.207]
- 103323608: probable xyloglucan endotransglucosylase/hydrolase protein 23 [K14504; EC 2.4.1.207]
- 103335567: probable xyloglucan endotransglucosylase/hydrolase protein 23 [K14504; EC 2.4.1.207]
- 103344374: probable xyloglucan endotransglucosylase/hydrolase protein 23 [K14504; EC 2.4.1.207]
- 103320374: cyclin-D3-1-like [K14505]
- CYCD3;1 (103335336): cyclin-D3-1 [K14505]
- CYCD3;2 (103337458): cyclin-D3-2 [K14505]
- JAR1 (103332267): jasmonic acid-amido synthetase JAR1 [K14506; EC 6.3.2.52]
- COI1 (103332744): coronatine-insensitive protein 1 [K13463]
- 103321427: protein TIFY 6B-like [K13464]
- JAZ10 (103322242): protein TIFY 9 [K13464]
- 103327604: protein TIFY 10B-like [K13464]
- JAZ3 (103338675): protein TIFY 6B isoform X1 [K13464]
- 103340493: protein TIFY 3B isoform X1 [K13464]
- JAZ1 (103340613): protein TIFY 10A [K13464]
- MYC2 (103336894): transcription factor MYC2 [K13422]
- 103325352: regulatory protein NPR3-like [K14508]
- 103325355: regulatory protein NPR3-like [K14508]
- 103328938: regulatory protein NPR3-like [K14508]
- BOP2 (103339238): regulatory protein NPR5 [K14508]
- NPR1 (103340705): regulatory protein NPR1 [K14508]
- 103327958: transcription factor TGA2 isoform X1 [K14431]
- 103330791: transcription factor TGA2-like [K14431]
- TGA7 (103332956): transcription factor TGA7 isoform X1 [K14431]
- 103333461: transcription factor TGA1 isoform X1 [K14431]
- TGA10 (103339520): LOW QUALITY PROTEIN: transcription factor TGA2 [K14431]
- PAN (103341451): transcription factor HBP-1b(c38) [K14431]
- 103341615: TGACG-sequence-specific DNA-binding protein TGA-2.1-like [K14431]
- 103343154: TGACG-sequence-specific DNA-binding protein TGA-2.1 [K14431]
- 103322413: basic form of pathogenesis-related protein 1-like [K13449]
- 103334946: pathogenesis-related protein 1A-like [K13449]
- 103334947: basic form of pathogenesis-related protein 1-like [K13449]
- 103335011: pathogenesis-related protein 1A-like [K13449]
- 103335012: basic form of pathogenesis-related protein 1-like [K13449]
- 103335013: pathogenesis-related protein 1-like [K13449]
- 103335014: pathogenesis-related leaf protein 4-like [K13449]
- 103335015: LOW QUALITY PROTEIN: pathogenesis-related protein 1-like [K13449]
- 103335024: basic form of pathogenesis-related protein 1-like [K13449]
- 103335026: LOW QUALITY PROTEIN: pathogenesis-related leaf protein 6-like [K13449]
- 103340127: basic form of pathogenesis-related protein 1-like [K13449]
- 103344077: basic form of pathogenesis-related protein 1-like [K13449]
- 103320489: phytosulfokines 3-like isoform X1 [K27627]
- PSK3 (103326682): putative phytosulfokines 6 [K27627]
- 103335047: phytosulfokines-like [K27627]
- 103336236: phytosulfokines 3-like [K27627]
- PSKR1 (103321034): phytosulfokine receptor 1 [K27625; EC 2.7.11.1, 4.6.1.2]
- 103326053: phytosulfokine receptor 2 [K27626; EC 2.7.11.1]
- 103323182: calmodulin [K02183]
- 103326899: calmodulin-7 [K02183]
- 103330018: probable calcium-binding protein CML45 [K02183]
- 103334186: calmodulin-like protein 11 [K02183]
- 103337077: calmodulin-like [K02183]
- 103337079: calmodulin-like [K02183]
- 103338498: probable calcium-binding protein CML45 [K02183]
- 103338904: calmodulin-like [K02183]
- 103339134: calmodulin-7 [K02183]
- CPK29 (103321201): calcium-dependent protein kinase 29 [K13412; EC 2.7.11.1]
- 103322499: calcium-dependent protein kinase 24 [K13412; EC 2.7.11.1]
- 103324535: LOW QUALITY PROTEIN: calcium-dependent protein kinase 2-like [K13412; EC 2.7.11.1]
- 103326456: calcium-dependent protein kinase 2 [K13412; EC 2.7.11.1]
- 103326801: calcium-dependent protein kinase 34-like [K13412; EC 2.7.11.1]
- 103326876: calcium-dependent protein kinase 8-like [K13412; EC 2.7.11.1]
- 103327583: calcium-dependent protein kinase SK5-like [K13412; EC 2.7.11.1]
- 103331050: calcium/calmodulin-dependent serine/threonine-protein kinase-like [K13412; EC 2.7.11.1]
- 103331109: calcium-dependent protein kinase 1 [K13412; EC 2.7.11.1]
- 103332154: CDPK-related kinase 3 isoform X1 [K13412; EC 2.7.11.1]
- 103333582: CDPK-related kinase 4-like [K13412; EC 2.7.11.1]
- 103334623: calcium-dependent protein kinase 26 [K13412; EC 2.7.11.1]
- 103335418: CDPK-related kinase 5 [K13412; EC 2.7.11.1]
- 103336008: calcium-dependent protein kinase 11-like [K13412; EC 2.7.11.1]
- 103337616: calcium-dependent protein kinase 3 [K13412; EC 2.7.11.1]
- CDPK1 (103338248): calcium-dependent protein kinase 10 [K13412; EC 2.7.11.1]
- 103339155: CDPK-related kinase 7 [K13412; EC 2.7.11.1]
- 103339471: calcium-dependent protein kinase 8-like [K13412; EC 2.7.11.1]
- 103339562: calcium-dependent protein kinase 26 [K13412; EC 2.7.11.1]
- CPK20 (103339571): calcium-dependent protein kinase 20 [K13412; EC 2.7.11.1]
- CRK (103339940): CDPK-related kinase 5 [K13412; EC 2.7.11.1]
- 103340207: calcium-dependent protein kinase 28-like [K13412; EC 2.7.11.1]
- CPK13 (103341814): calcium-dependent protein kinase 13 [K13412; EC 2.7.11.1]
- 103321068: glutamine synthetase nodule isozyme-like [K01915; EC 6.3.1.2]
- GS2 (103322866): glutamine synthetase leaf isozyme, chloroplastic [K01915; EC 6.3.1.2]
- 103328723: glutamine synthetase cytosolic isozyme 1 [K01915; EC 6.3.1.2]
- GLN1.3 (103338669): glutamine synthetase nodule isozyme [K01915; EC 6.3.1.2]
- 103323333: probable cyclic nucleotide-gated ion channel 17 isoform X1 [K27629]
- YUC1 (103320034): probable indole-3-pyruvate monooxygenase YUCCA4 [K11816; EC 1.14.13.168]
- YUC6 (103320233): LOW QUALITY PROTEIN: indole-3-pyruvate monooxygenase YUCCA6 [K11816; EC 1.14.13.168]
- 103323874: probable indole-3-pyruvate monooxygenase YUCCA3 [K11816; EC 1.14.13.168]
- 103333856: probable indole-3-pyruvate monooxygenase YUCCA10 [K11816; EC 1.14.13.168]
- 103333859: probable indole-3-pyruvate monooxygenase YUCCA10 [K11816; EC 1.14.13.168]
- YUC8 (103334374): probable indole-3-pyruvate monooxygenase YUCCA5 [K11816; EC 1.14.13.168]
- 103336455: LOW QUALITY PROTEIN: probable indole-3-pyruvate monooxygenase YUCCA10 [K11816; EC 1.14.13.168]
- YUC2 (103340934): LOW QUALITY PROTEIN: indole-3-pyruvate monooxygenase YUCCA2 [K11816; EC 1.14.13.168]
- 103342563: probable indole-3-pyruvate monooxygenase YUCCA10 [K11816; EC 1.14.13.168]
- 103344259: probable indole-3-pyruvate monooxygenase YUCCA10 [K11816; EC 1.14.13.168]
- 103323201: U-box domain-containing protein 13 isoform X1 [K27628; EC 2.3.2.27]
- PUB14 (103332335): U-box domain-containing protein 14 [K27628; EC 2.3.2.27]
